Glycine biosynthesis in Lacticaseibacillus camelliae DSM 22697 = JCM 13995

Class: Amino-acid biosynthesis. Proteins placed by automatic annotation (unreviewed entries).

Sub-pathway: glycine from L-serine
Step 1 of 1: glycine hydroxymethyltransferase (EC 2.1.2.1). Genes: glyA (FC75_GL001020, A0A0R2F9W8)
  (6R)-5,10-methylene-5,6,7,8-tetrahydrofolate + glycine + H2O = (6S)-5,6,7,8-tetrahydrofolate + L-serine [RHEA:15481]
